Peptidoglycan biosynthesis in Marinihelvus fidelis

Class: Cell wall biogenesis. Proteins placed by automatic annotation (unreviewed entries).

Member: D-alanine--D-alanine ligase (EC 6.3.2.4). Genes: ddl (F3N42_14405, A0A5N0T6K3)
  2 D-alanine + ATP = D-alanyl-D-alanine + ADP + phosphate + H(+) [RHEA:11224]
Member: UDP-N-acetylmuramate dehydrogenase (EC 1.3.1.98). Genes: murB (F3N42_02715, A0A5N0TDW3)
  UDP-N-acetyl-alpha-D-muramate + NADP(+) = UDP-N-acetyl-3-O-(1-carboxyvinyl)-alpha-D-glucosamine + NADPH + H(+) [RHEA:12248]
Member: UDP-N-acetylmuramoyl-L-alanine--D-glutamate ligase (EC 6.3.2.9). Genes: murD (F3N42_03255, A0A5N0TJA3)
  UDP-N-acetyl-alpha-D-muramoyl-L-alanine + D-glutamate + ATP = UDP-N-acetyl-alpha-D-muramoyl-L-alanyl-D-glutamate + ADP + phosphate + H(+) [RHEA:16429]
Member: UDP-N-acetylglucosamine 1-carboxyvinyltransferase (EC 2.5.1.7). Genes: murA (F3N42_06245, A0A5N0TFB4)
  phosphoenolpyruvate + UDP-N-acetyl-alpha-D-glucosamine = UDP-N-acetyl-3-O-(1-carboxyvinyl)-alpha-D-glucosamine + phosphate [RHEA:18681]
Member: UDP-N-acetylmuramate--L-alanine ligase (EC 6.3.2.8). Genes: murC (F3N42_14400, A0A5N0T7G9)
  UDP-N-acetyl-alpha-D-muramate + L-alanine + ATP = UDP-N-acetyl-alpha-D-muramoyl-L-alanine + ADP + phosphate + H(+) [RHEA:23372]
Member: UDP-N-acetylmuramoyl-L-alanyl-D-glutamate--2,6-diaminopimelate ligase (EC 6.3.2.13). Genes: murE (F3N42_14375, A0A5N0T4D5)
  UDP-N-acetyl-alpha-D-muramoyl-L-alanyl-D-glutamate + meso-2,6-diaminopimelate + ATP = UDP-N-acetyl-alpha-D-muramoyl-L-alanyl-gamma-D-glutamyl-meso-2,6-diaminopimelate + ADP + phosphate + H(+) [RHEA:23676]
Member: peptidoglycan glycosyltransferase (EC 2.4.99.28). Genes: ftsW (F3N42_14390, A0A5N0T5I2), rodA (F3N42_11775, A0A5N0T8H0), F3N42_08050 (A0A5N0T929), mrcB (F3N42_03535, A0A5N0TG15)
  [GlcNAc-(1->4)-Mur2Ac(oyl-L-Ala-gamma-D-Glu-L-Lys-D-Ala-D-Ala)](n)-di-trans,octa-cis-undecaprenyl diphosphate + beta-D-GlcNAc-(1->4)-Mur2Ac(oyl-L-Ala-gamma-D-Glu-L-Lys-D-Ala-D-Ala)-di-trans,octa-cis-undecaprenyl diphosphate = [GlcNAc-(1->4)-Mur2Ac(oyl-L-Ala-gamma-D-Glu-L-Lys-D-Ala-D-Ala)](n+1)-di-trans,octa-cis-undecaprenyl diphosphate + di-trans,octa-cis-undecaprenyl diphosphate + H(+) [RHEA:23708]
Member: UDP-N-acetylmuramoyl-tripeptide--D-alanyl-D-alanine ligase (EC 6.3.2.10). Genes: murF (F3N42_14380, A0A5N0T3X4)
  D-alanyl-D-alanine + UDP-N-acetyl-alpha-D-muramoyl-L-alanyl-gamma-D-glutamyl-meso-2,6-diaminopimelate + ATP = UDP-N-acetyl-alpha-D-muramoyl-L-alanyl-gamma-D-glutamyl-meso-2,6-diaminopimeloyl-D-alanyl-D-alanine + ADP + phosphate + H(+) [RHEA:28374]
Member: phospho-N-acetylmuramoyl-pentapeptide-transferase (EC 2.7.8.13). Genes: mraY (F3N42_14385, A0A5N0T486)
  UDP-N-acetyl-alpha-D-muramoyl-L-alanyl-gamma-D-glutamyl-meso-2,6-diaminopimeloyl-D-alanyl-D-alanine + di-trans,octa-cis-undecaprenyl phosphate = di-trans,octa-cis-undecaprenyl diphospho-N-acetyl-alpha-D-muramoyl-L-alanyl-D-glutamyl-meso-2,6-diaminopimeloyl-D-alanyl-D-alanine + UMP [RHEA:28386]
Member: undecaprenyldiphospho-muramoylpentapeptide beta-N-acetylglucosaminyltransferase (EC 2.4.1.227). Genes: murG (F3N42_14395, A0A5N0T3T7)
  di-trans,octa-cis-undecaprenyl diphospho-N-acetyl-alpha-D-muramoyl-L-alanyl-D-glutamyl-meso-2,6-diaminopimeloyl-D-alanyl-D-alanine + UDP-N-acetyl-alpha-D-glucosamine = di-trans,octa-cis-undecaprenyl diphospho-[N-acetyl-alpha-D-glucosaminyl-(1->4)]-N-acetyl-alpha-D-muramoyl-L-alanyl-D-glutamyl-meso-2,6-diaminopimeloyl-D-alanyl-D-alanine + UDP + H(+) [RHEA:31227]
Member: UDP-N-acetyl-alpha-D-muramoyl-L-alanyl-L-glutamate epimerase (EC 5.1.1.23). Genes: murL (F3N42_03260, A0A5N0TEG9)
  UDP-N-acetyl-alpha-D-muramoyl-L-alanyl-L-glutamate + ATP + H2O = UDP-N-acetyl-alpha-D-muramoyl-L-alanyl-D-glutamate + AMP + diphosphate + H(+) [RHEA:58812]
Other members. Genes: ftsI (F3N42_14370, A0A5N0T4D9), F3N42_11760 (A0A5N0T8M9), murJ (F3N42_04815, A0A5N0TBZ3), mrdA (F3N42_11780, A0A5N0TCL1)
